# Mycolic acid biosynthesis - Gloeobacter kilaueensis
KEGG pathway glj00074
Organism: Gloeobacter kilaueensis (Prokaryotes > Bacteria > Cyanobacteriota > Gloeobacter)
The steps and any description are KEGG's general ones. This genome's genes are matched to them by orthology.
Class: Metabolism > Lipid metabolism

Mycolic acids are alpha-alkyl, beta-hydroxy long-chain fatty acids, which are essential components of the cell walls of mycobacteria and related bacteria such as Nocardia and Rhodococcus. The structures of mycolic acids are composed of a meromycolic chain and an alpha-branch. Functional groups and carbon chain lengths vary depending on the genus, species and strain levels of bacteria. Corynebacteria also synthesize mycolic acids, called corynomycolic acids, which are shorter and less modified than mycobacterial mycolic acids. In mycobacteria, the biosynthetic pathway starts with de novo synthesis and elongation of fatty acids by FAS I and FAS II, respectively. FAS II products undergo further elongation, desaturation and modification to produce meromycolic acids, while carboxylation of very-long-chain acyl-CoA further elongated by FAS I yields carboxyacyl-CoA (alpha-branch). Mycolic beta-ketoester formed by condensation of the activated meromycolic chain and the carboxylated acyl chain, upon reduction, leads to the mature mycolate, TMM (trehalose monomycolate). Mycolyltransferase (Ag85) then catalyzes the transfer of a mycolate from TMM to the cell wall arabinogalactan and to other TMMs to form mAGP and TDM (trehalose dimycolate), respectively.

[Reactions]
- Malonyl-CoA + Acyl-carrier protein => Malonyl-[acyl-carrier protein]. Malonyl-CoA + Acyl-carrier protein <=> CoA + Malonyl-[acyl-carrier protein] (R01626, EC 2.3.1.39). Catalysed by [acyl-carrier-protein] S-malonyltransferase: fabD (GKIL_0815).
- Apo-[acyl-carrier protein] => Acyl-carrier protein. CoA + Apo-[acyl-carrier protein] <=> Adenosine 3',5'-bisphosphate + Acyl-carrier protein (R01625, EC 2.7.8.7). Catalysed by holo-[acyl-carrier protein] synthase: acpS (GKIL_2726).

[Compounds on the reference map, across all species]
Acetyl-CoA; D-Glucose; Malonyl-CoA; Acyl-carrier protein; alpha,alpha-Trehalose; Malonyl-[acyl-carrier protein]; Long-chain acyl-CoA; Apo-[acyl-carrier protein]; Long-chain acyl-[acyl-carrier protein]; Very-long-chain acyl-CoA; Glucose monomycolate; Very-long-chain alpha-carboxyacyl-CoA; Long-chain 3-oxoacyl-[acyl-carrier protein]; Long-chain (3R)-3-hydroxyacyl-[acyl-carrier protein]; Long-chain trans-2-enoyl-[acyl-carrier protein]; Very-long-chain acyl-[acyl-carrier protein]; Very-long-chain 3-oxoacyl-[acyl-carrier protein]; Very-long-chain (3R)-3-hydroxyacyl-[acyl-carrier protein]; Very-long-chain trans-2-enoyl-[acyl-carrier protein]; Ultra-long-chain mono-unsaturated acyl-[acyl-carrier protein]; Ultra-long-chain mono-unsaturated 3-oxo-fatty acyl-[acyl-carrier protein]; Ultra-long-chain mono-unsaturated (3R)-3-hydroxyacyl-[acyl-carrier protein]; Ultra-long-chain mono-unsaturated trans-2-enoyl-[acyl-carrier protein]; Ultra-long-chain di-unsaturated acyl-[acyl-carrier protein]; Ultra-long-chain di-unsaturated 3-oxo-fatty acyl-[acyl-carrier protein]; Ultra-long-chain di-unsaturated (3R)-3-hydroxyacyl-[acyl-carrier protein]; Ultra-long-chain di-unsaturated trans-2-enoyl-[acyl-carrier protein]; Meromycolic acid; Meromycoloyl-[acp Pks13]; Trehalose mycolic-beta-ketoester; Trehalose monomycolate; Trehalose dimycolate; Mycolic acid; mAGP

[Related pathways]
- Fatty acid biosynthesis; Starch and sucrose metabolism
